Chromatin organisation > post-translational histone modification > histone lysine methylation > class-I histone methyltransferase activities
Digitaria exilis, MapMan bin assignment (PLAZA 5.0)

Identifier: 12.3.3.2
Parent bin: Chromatin organisation > post-translational histone modification > histone lysine methylation
Child terms with annotated genes: Chromatin organisation > post-translational histone modification > histone lysine methylation > class-I histone methyltransferase activities > PRC2 histone methylation complex (35)

Chromatin organisation > post-translational histone modification > histone lysine methylation > class-I histone methyltransferase activities > PRC2 histone methylation complex (35):
Dexi1A01G0024240, Dexi1B01G0023270, Dexi2A01G0004250, Dexi2A01G0014610, Dexi2B01G0004010, Dexi2B01G0013600, Dexi2B01G0013610, Dexi3A01G0014560, Dexi3B01G0014750, Dexi4A01G0004940, Dexi4B01G0005980, Dexi5A01G0005300, Dexi5A01G0017530, Dexi5A01G0036320, Dexi5B01G0004170, Dexi5B01G0005910, Dexi5B01G0017840, Dexi5B01G0036280, Dexi6A01G0002970, Dexi6A01G0008180, Dexi6B01G0002880, Dexi6B01G0006940, Dexi7A01G0000590, Dexi7A01G0023680, Dexi7B01G0001570,
Dexi7B01G0024330, Dexi9A01G0008590, Dexi9A01G0015440, Dexi9A01G0037810, Dexi9B01G0008170, Dexi9B01G0036720, DexiUA01G0000050, DexiUA01G0000060, DexiUA01G0000380, DexiUA01G0015350
